# Multi-process regulation > phosphatidylinositol and inositol phosphate system > degradation > 5-phosphatase activities > type-I inositol-polyphosphate 5-phosphatase

Organism: Arabidopsis thaliana
Source: MapMan bin assignment (PLAZA 5.0)

Genes assigned to this bin (10):
- AT1G71710 (DNAse I-like superfamily protein)
- AT2G01900 (DNAse I-like superfamily protein)
- AT2G37440 (DNAse I-like superfamily protein)
- AT3G63240 (DNAse I-like superfamily protein)
- AT5G04980 (DNAse I-like superfamily protein)
- BST1 (DNAse I-like superfamily protein)
- CVL1 (CVP2 like 1)
- CVP2 (DNAse I-like superfamily protein)
- IP5PI (inositol polyphosphate 5-phosphatase I)
- IP5PII (myo-inositol polyphosphate 5-phosphatase 2)

Identifier: 27.5.2.4.1
Parent bin: Multi-process regulation > phosphatidylinositol and inositol phosphate system > degradation > 5-phosphatase activities
